Hopanoid biosynthesis in Acidocella aromatica

Class: Secondary metabolite biosynthesis. Proteins placed by automatic annotation (unreviewed entries).

Other members. Genes: HNP71_002130 (A0A840VDC7)
